(S)-allantoin degradation in Staphylococcus intermedius NCTC 11048

Class: Nitrogen metabolism. Proteins placed by automatic annotation (unreviewed entries).

Sub-pathway: allantoate from (S)-allantoin
Step 1 of 1: allantoinase (EC 3.5.2.5). Genes: allB (NCTC11048_00496, A0A380G429)
  (S)-allantoin + H2O = allantoate + H(+) [RHEA:17029]
